L-phenylalanine biosynthesis in Mixta theicola

Class: Amino-acid biosynthesis. Proteins placed by automatic annotation (unreviewed entries).

Sub-pathway: phenylpyruvate from prephenate
Step 1 of 1: prephenate dehydratase (EC 4.2.1.51); chorismate mutase (EC 5.4.99.5). Genes: pheA (COO59_14455, A0A2K1Q7X2)
  prephenate + H(+) = 3-phenylpyruvate + CO2 + H2O [RHEA:21648]
  chorismate = prephenate [RHEA:13897]
